# RNA biosynthesis > RNA polymerase II-dependent transcription > transcription termination

Organism: Solanum lycopersicum
Source: MapMan bin assignment (PLAZA 5.0)

RNA biosynthesis > RNA polymerase II-dependent transcription > transcription termination > helicase (SEN1) (1):
Solyc03g124010.3

RNA biosynthesis > RNA polymerase II-dependent transcription > transcription termination > R-loop removal (10):
- LOC101055521 (Hop-interacting protein THI034)
- LOC101245603 (uncharacterized LOC101245603)
- LOC101248411 (uncharacterized LOC101248411)
- LOC101260443 (uncharacterized protein At2g34160)
- LOC101260715 (uncharacterized LOC101260715)
- LOC101263420 (uncharacterized protein At2g34160)
- LOC101264131 (uncharacterized protein At2g34160-like)
- LOC101268032 (DNA topoisomerase 3-beta)
- Solyc01g097050.4
- Solyc09g025260.4

Identifier: 15.3.6
Parent bin: RNA biosynthesis > RNA polymerase II-dependent transcription
Child terms with annotated genes: RNA biosynthesis > RNA polymerase II-dependent transcription > transcription termination > helicase (SEN1) (1); RNA biosynthesis > RNA polymerase II-dependent transcription > transcription termination > R-loop removal (10)
